Organism: Secundilactobacillus silagei JCM 19001. Proteins placed by automatic annotation (unreviewed entries).

Sub-pathway: sirohydrochlorin from precorrin-2
Step 1 of 1: precorrin-2 dehydrogenase (EC 1.3.1.76). Genes: IWT126_00509 (A0A1Z5IFC0)
  precorrin-2 + NAD(+) = sirohydrochlorin + NADH + 2 H(+) [RHEA:15613]

Pathway: siroheme biosynthesis (porphyrin-containing compound metabolism) in Secundilactobacillus silagei JCM 19001.
